# Proteasome - Leucoraja erinaceus (little skate)
KEGG pathway leri03050
Organism: Leucoraja erinaceus (little skate) (Eukaryotes > Animals > other Vertebrates > Cartilaginous fishes)
Derived from the reference map by orthology, which does not show that the pathway is active here.
Class: Genetic Information Processing > Folding, sorting and degradation

The proteasome is a protein-destroying apparatus involved in many essential cellular functions, such as regulation of cell cycle, cell differentiation, signal transduction pathways, antigen processing for appropriate immune responses, stress signaling, inflammatory responses, and apoptosis. It is capable of degrading a variety of cellular proteins in a rapid and timely fashion and most substrate proteins are modified by ubiquitin before their degradation by the proteasome. The proteasome is a large protein complex consisting of a proteolytic core called the 20S particle and ancillary factors that regulate its activity in various ways. The most common form is the 26S proteasome containing one 20S core particle and two 19S regulatory particles that enable the proteasome to degrade ubiquitinated proteins by an ATP-dependent mechanism. Another form is the immunoproteasome containing two 11S regulatory particles, PA28 alpha and PA28 beta, which are induced by interferon gamma under the conditions of intensified immune response. Other regulatory particles include PA28 gamma and PA200. Although PA28 gamma also belongs to a family of activators of the 20S proteasome, it is localized within the nucleus and forms a homoheptamer. PA28 gamma has been implicated in the regulation of cell cycle progression and apoptosis. PA200 has been identified as a large nuclear protein that stimulates proteasomal hydrolysis of peptides.

Genes:
* psma1 (129705952): proteasome subunit alpha type-1 [K02725; EC 3.4.25.1]
* 129706440: proteasome subunit alpha type-2 [K02726; EC 3.4.25.1]
* psma3 (129700204): proteasome subunit alpha type-3 [K02727; EC 3.4.25.1]
* psma4 (129713558): proteasome subunit alpha type-4 [K02728; EC 3.4.25.1]
* psma5 (129708950): proteasome subunit alpha type-5 [K02729; EC 3.4.25.1]
* psma6a (129700230): proteasome subunit alpha type-6a [K02730; EC 3.4.25.1]
* 129714117: proteasome subunit alpha type-6-like isoform X1 [K02730; EC 3.4.25.1]
* 129696417: proteasome subunit alpha type-7 [K02731; EC 3.4.25.1]
* 129707247: proteasome subunit alpha type-7-like [K02731; EC 3.4.25.1]
* 129693479: LOW QUALITY PROTEIN: proteasome subunit beta type-1-like [K02732; EC 3.4.25.1]
* psmb1 (129699449): proteasome subunit beta type-1 [K02732; EC 3.4.25.1]
* psmb2 (129709735): proteasome subunit beta type-2 [K02734; EC 3.4.25.1]
* psmb3 (129710097): proteasome subunit beta type-3 [K02735; EC 3.4.25.1]
* psmb4 (129715590): proteasome subunit beta type-4 [K02736; EC 3.4.25.1]
* 129715586: proteasome subunit beta type-5-like [K02737; EC 3.4.25.1]
* psmb6 (129716157): proteasome subunit beta type-6 [K02738; EC 3.4.25.1]
* 129711584: proteasome subunit beta type-7-like [K02739; EC 3.4.25.1]
* psmb7 (129711875): proteasome subunit beta type-7 [K02739; EC 3.4.25.1]
* psmb8a (129694456): proteasome subunit beta type-8 [K02740; EC 3.4.25.1]
* 129694459: LOW QUALITY PROTEIN: proteasome subunit beta type-9-like [K02741; EC 3.4.25.1]
* psmd2 (129703187): 26S proteasome regulatory subunit N1 [K03028]
* psmd14 (129698827): 26S proteasome non-ATPase regulatory subunit 14 [K03030]
* psmd8 (129714272): 26S proteasome regulatory subunit N12 [K03031]
* psmd1 (129703215): 26S proteasome regulatory subunit N2 [K03032]
* psmd3 (129710188): 26S proteasome regulatory subunit N3 [K03033]
* psmd12 (129708168): 26S proteasome regulatory subunit N5 [K03035]
* 129710207: 26S proteasome regulatory subunit N6 [K03036]
* psmd6 (129704493): 26S proteasome regulatory subunit N7 [K03037]
* psmd7 (129705410): 26S proteasome regulatory subunit N8 [K03038]
* 129705536: LOW QUALITY PROTEIN: 26S proteasome non-ATPase regulatory subunit 13-like [K03039]
* psmc2 (129707808): 26S proteasome regulatory subunit T1 [K03061]
* 129700041: 26S proteasome regulatory subunit T2 [K03062]
* psmc6 (129700166): 26S proteasome regulatory subunit T4 [K03064]
* psmc3 (129705918): 26S proteasome regulatory subunit T5 [K03065]
* psmc5 (129710354): 26S proteasome regulatory subunit T6 [K03066]
* adrm1 (129707242): 26S proteasome regulatory subunit N13 [K06691]
* psmd9 (129709395): 26S proteasome regulatory subunit N4 [K06693]
* psme3 (129710270): proteasome activator subunit 3 (PA28 gamma) [K06698]
* psme4b (129699767): proteasome activator subunit 4 [K06699]
* psmf1 (129707343): proteasome inhibitor subunit 1 (PI31) [K06700]
* sem1 (129713411): 26S proteasome complex subunit SEM1 [K10881]
* pomp (129698053): proteasome maturation protein [K11599]
